Nitrate reduction (assimilation) in Pantoea vagans

Class: Nitrogen metabolism. Proteins placed by automatic annotation (unreviewed entries).

Other members. Genes: LK04_07300 (A0A0U3TKY7), LK04_00680 (A0A0U3U630)
